MapMan bin: RNA biosynthesis > DNA-dependent RNA polymerase (Pol) complexes > Pol I-V shared regulatory components
Species: Zea mays
Database: MapMan bin assignment (PLAZA 5.0)
Identifier: 15.1.6
Parent bin: RNA biosynthesis > DNA-dependent RNA polymerase (Pol) complexes
Child terms with annotated genes: RNA biosynthesis > DNA-dependent RNA polymerase (Pol) complexes > Pol I-V shared regulatory components > subunit 3 (1); RNA biosynthesis > DNA-dependent RNA polymerase (Pol) complexes > Pol I-V shared regulatory components > subunit 4 (2); RNA biosynthesis > DNA-dependent RNA polymerase (Pol) complexes > Pol I-V shared regulatory components > subunit 5 (3); RNA biosynthesis > DNA-dependent RNA polymerase (Pol) complexes > Pol I-V shared regulatory components > subunit 6 (2); RNA biosynthesis > DNA-dependent RNA polymerase (Pol) complexes > Pol I-V shared regulatory components > subunit 7 (2); RNA biosynthesis > DNA-dependent RNA polymerase (Pol) complexes > Pol I-V shared regulatory components > subunit 8 (1); RNA biosynthesis > DNA-dependent RNA polymerase (Pol) complexes > Pol I-V shared regulatory components > subunit 9 (7); RNA biosynthesis > DNA-dependent RNA polymerase (Pol) complexes > Pol I-V shared regulatory components > subunit 10 (2); RNA biosynthesis > DNA-dependent RNA polymerase (Pol) complexes > Pol I-V shared regulatory components > subunit 11 (8)

RNA biosynthesis > DNA-dependent RNA polymerase (Pol) complexes > Pol I-V shared regulatory components > subunit 3 (1):
- LOC100282883 (uncharacterized LOC100282883)

RNA biosynthesis > DNA-dependent RNA polymerase (Pol) complexes > Pol I-V shared regulatory components > subunit 4 (2):
- LOC100282338 (DNA-directed RNA polymerase II 16 kDa polypeptide)
- LOC100191330 (uncharacterized LOC100191330)

RNA biosynthesis > DNA-dependent RNA polymerase (Pol) complexes > Pol I-V shared regulatory components > subunit 5 (3):
LOC100273250 LOC100273995 LOC100193880

RNA biosynthesis > DNA-dependent RNA polymerase (Pol) complexes > Pol I-V shared regulatory components > subunit 6 (2):
- LOC100282532 (DNA-directed RNA polymerases I, II, and III 14.4 kDa polypeptide)
- Zm00001eb049200

RNA biosynthesis > DNA-dependent RNA polymerase (Pol) complexes > Pol I-V shared regulatory components > subunit 7 (2):
LOC100283223 LOC100284005

RNA biosynthesis > DNA-dependent RNA polymerase (Pol) complexes > Pol I-V shared regulatory components > subunit 8 (1):
- LOC100281008 (uncharacterized LOC100281008)

RNA biosynthesis > DNA-dependent RNA polymerase (Pol) complexes > Pol I-V shared regulatory components > subunit 9 (7):
- LOC103646824 (DNA-directed RNA polymerases II, IV and V subunit 9A)
- Zm00001eb270680
- Zm00001eb137030
- Zm00001eb086380
- LOC100285329 (DNA-directed RNA polymerase II 14.5 kDa polypeptide)
- Zm00001eb138580
- Zm00001eb230190

RNA biosynthesis > DNA-dependent RNA polymerase (Pol) complexes > Pol I-V shared regulatory components > subunit 10 (2):
Zm00001eb408310, LOC100286035

RNA biosynthesis > DNA-dependent RNA polymerase (Pol) complexes > Pol I-V shared regulatory components > subunit 11 (8):
- LOC100274213 (DNA-directed RNA polymerase II subunit J)
- Zm00001eb247280
- Zm00001eb247270
- LOC103627413 (DNA-directed RNA polymerases II, IV and V subunit 11)
- LOC109939581 (DNA-directed RNA polymerases II, IV and V subunit 11-like)
- Zm00001eb247250
- LOC103627418 (DNA-directed RNA polymerases II, IV and V subunit 11)
- LOC100276725 (uncharacterized LOC100276725)
